Organism: Elusimicrobium minutum Pei191. Proteins placed by automatic annotation (unreviewed entries).

Sub-pathway: lipid IV(A) from (3R)-3-hydroxytetradecanoyl-[acyl-carrier-protein] and UDP-N-acetyl-alpha-D-glucosamine
Step 2 of 6: UDP-3-O-acyl-N-acetylglucosamine deacetylase (EC 3.5.1.108). Genes: lpxC (Emin_0076, B2KAU7)
  a UDP-3-O-[(3R)-3-hydroxyacyl]-N-acetyl-alpha-D-glucosamine + H2O = a UDP-3-O-[(3R)-3-hydroxyacyl]-alpha-D-glucosamine + acetate [RHEA:67816]

Pathway: lipid IV(A) biosynthesis (glycolipid biosynthesis) in Elusimicrobium minutum Pei191.
